Carbohydrate-active enzymes of one genome, by CAZy family (locus or protein name [GenBank protein]).
Glycoside Hydrolases (GH) in 58 proteins; GlycosylTransferases (GT) in 67 proteins; Carbohydrate Esterases (CE) in 2 proteins; Auxiliary Activitys (AA) in 7 proteins; Carbohydrate-Binding Modules (CBM) in 15 proteins

GH5 (5): PACBIOSEQ_LOCUS4225 [CAD6478628.1]; PACBIOSEQ_LOCUS5685 [CAD6488797.1]; PACBIOSEQ_LOCUS1691 [CAD6468686.1]; PACBIOSEQ_LOCUS1210 [CAD6467968.1]; PACBIOSEQ_LOCUS287 [CAD6467015.1]
GH13 (6): PACBIOSEQ_LOCUS4401 [CAD6479382.1]; PACBIOSEQ_LOCUS1507 [CAD6468518.1]; PACBIOSEQ_LOCUS2786 [CAD6469825.1]; PACBIOSEQ_LOCUS3114 [CAD6470889.1]; PACBIOSEQ_LOCUS2793 [CAD6469832.1]; PACBIOSEQ_LOCUS2076 [CAD6469098.1]
GH13+GH133 (1): PACBIOSEQ_LOCUS6362 [CAD6489422.1]
GH15 (1): PACBIOSEQ_LOCUS1578 [CAD6468587.1]
GH16 (3): PACBIOSEQ_LOCUS6335 [CAD6489398.1]; PACBIOSEQ_LOCUS2626 [CAD6469686.1]; PACBIOSEQ_LOCUS2687 [CAD6469732.1]
GH17 (4): PACBIOSEQ_LOCUS4874 [CAD6483991.1]; PACBIOSEQ_LOCUS2778 [CAD6469817.1]; PACBIOSEQ_LOCUS2448 [CAD6469530.1]; PACBIOSEQ_LOCUS2781 [CAD6469820.1]
GH18 (1): PACBIOSEQ_LOCUS1327 [CAD6468068.1]
GH18+CBM19 (1): PACBIOSEQ_LOCUS4212 [CAD6478562.1]
GH27 (2): PACBIOSEQ_LOCUS1729 [CAD6468724.1]; PACBIOSEQ_LOCUS1728 [CAD6468723.1]
GH31 (1): PACBIOSEQ_LOCUS461 [CAD6467184.1]
GH32 (2): PACBIOSEQ_LOCUS1496 [CAD6468509.1]; PACBIOSEQ_LOCUS1514 [CAD6468525.1]
GH37 (2): PACBIOSEQ_LOCUS947 [CAD6467725.1]; PACBIOSEQ_LOCUS230 [CAD6466964.1]
GH38 (1): PACBIOSEQ_LOCUS2320 [CAD6469418.1]
GH47 (3): PACBIOSEQ_LOCUS3979 [CAD6477560.1]; PACBIOSEQ_LOCUS3468 [CAD6472420.1]; PACBIOSEQ_LOCUS3090 [CAD6470188.1]
GH63 (1): PACBIOSEQ_LOCUS2449 [CAD6469531.1]
GH65 (1): PACBIOSEQ_LOCUS6201 [CAD6489281.1]
GH72 (3): PACBIOSEQ_LOCUS5454 [CAD6488591.1]; PACBIOSEQ_LOCUS5344 [CAD6488494.1]; PACBIOSEQ_LOCUS4775 [CAD6483537.1]
GH72+CBM43 (2): PACBIOSEQ_LOCUS4876 [CAD6484001.1]; PACBIOSEQ_LOCUS4271 [CAD6478807.1]
GH76 (2): PACBIOSEQ_LOCUS4799 [CAD6483657.1]; PACBIOSEQ_LOCUS3692 [CAD6474801.1]
GH81 (2): PACBIOSEQ_LOCUS5301 [CAD6488213.1]; PACBIOSEQ_LOCUS4065 [CAD6477957.1]
GH132 (5): PACBIOSEQ_LOCUS3209 [CAD6471335.1]; PACBIOSEQ_LOCUS3789 [CAD6475226.1]; PACBIOSEQ_LOCUS5157 [CAD6487624.1]; PACBIOSEQ_LOCUS4807 [CAD6483688.1]; PACBIOSEQ_LOCUS1554 [CAD6468564.1]
GHnc (5): PACBIOSEQ_LOCUS4756 [CAD6483444.1]; PACBIOSEQ_LOCUS315 [CAD6467041.1]; PACBIOSEQ_LOCUS1468 [CAD6468204.1]; PACBIOSEQ_LOCUS549 [CAD6467364.1]; PACBIOSEQ_LOCUS1005 [CAD6467775.1]
GT1 (3): PACBIOSEQ_LOCUS4106 [CAD6478126.1]; PACBIOSEQ_LOCUS2428 [CAD6469514.1]; PACBIOSEQ_LOCUS307 [CAD6467033.1]
GT2 (5): PACBIOSEQ_LOCUS5945 [CAD6489039.1]; PACBIOSEQ_LOCUS6361 [CAD6489421.1]; PACBIOSEQ_LOCUS5043 [CAD6487062.1]; PACBIOSEQ_LOCUS267 [CAD6466998.1]; PACBIOSEQ_LOCUS252 [CAD6466985.1]
GT3 (2): PACBIOSEQ_LOCUS4182 [CAD6478432.1]; PACBIOSEQ_LOCUS2160 [CAD6469182.1]
GT4 (3): PACBIOSEQ_LOCUS5999 [CAD6489088.1]; PACBIOSEQ_LOCUS5174 [CAD6487704.1]; PACBIOSEQ_LOCUS2410 [CAD6469499.1]
GT8 (3): PACBIOSEQ_LOCUS3804 [CAD6475300.1]; PACBIOSEQ_LOCUS3188 [CAD6471232.1]; PACBIOSEQ_LOCUS5809 [CAD6488912.1]
GT15 (9): PACBIOSEQ_LOCUS3807 [CAD6475315.1]; PACBIOSEQ_LOCUS5207 [CAD6487829.1]; PACBIOSEQ_LOCUS6119 [CAD6489204.1]; PACBIOSEQ_LOCUS5589 [CAD6488712.1]; PACBIOSEQ_LOCUS3186 [CAD6471222.1]; PACBIOSEQ_LOCUS1595 [CAD6468601.1]; PACBIOSEQ_LOCUS440 [CAD6467165.1]; PACBIOSEQ_LOCUS1431 [CAD6468168.1]; PACBIOSEQ_LOCUS432 [CAD6467157.1]
GT20 (4): PACBIOSEQ_LOCUS4824 [CAD6483763.1]; PACBIOSEQ_LOCUS4438 [CAD6482043.1]; PACBIOSEQ_LOCUS361 [CAD6467086.1]; PACBIOSEQ_LOCUS1025 [CAD6467794.1]
GT22 (4): PACBIOSEQ_LOCUS5642 [CAD6488758.1]; PACBIOSEQ_LOCUS5261 [CAD6488073.1]; PACBIOSEQ_LOCUS5019 [CAD6486950.1]; PACBIOSEQ_LOCUS2332 [CAD6469430.1]
GT24 (1): PACBIOSEQ_LOCUS5821 [CAD6488924.1]
GT32 (4): PACBIOSEQ_LOCUS3412 [CAD6472156.1]; PACBIOSEQ_LOCUS6115 [CAD6489200.1]; PACBIOSEQ_LOCUS2438 [CAD6469521.1]; PACBIOSEQ_LOCUS395 [CAD6467120.1]
GT33 (1): PACBIOSEQ_LOCUS347 [CAD6467072.1]
GT34 (2): PACBIOSEQ_LOCUS3145 [CAD6471034.1]; PACBIOSEQ_LOCUS1193 [CAD6467951.1]
GT35 (1): PACBIOSEQ_LOCUS6337 [CAD6489399.1]
GT39 (7): PACBIOSEQ_LOCUS3481 [CAD6472485.1]; PACBIOSEQ_LOCUS5810 [CAD6488913.1]; PACBIOSEQ_LOCUS2699 [CAD6469742.1]; PACBIOSEQ_LOCUS46 [CAD6466806.1]; PACBIOSEQ_LOCUS855 [CAD6467641.1]; PACBIOSEQ_LOCUS1258 [CAD6468008.1]; PACBIOSEQ_LOCUS854 [CAD6467640.1]
GT48 (3): PACBIOSEQ_LOCUS4875 [CAD6483996.1]; PACBIOSEQ_LOCUS4269 [CAD6478797.1]; PACBIOSEQ_LOCUS2504 [CAD6469581.1]
GT50 (1): PACBIOSEQ_LOCUS3348 [CAD6471893.1]
GT57 (2): PACBIOSEQ_LOCUS5558 [CAD6488684.1]; PACBIOSEQ_LOCUS5491 [CAD6488623.1]
GT58 (1): PACBIOSEQ_LOCUS141 [CAD6466885.1]
GT59 (1): PACBIOSEQ_LOCUS2729 [CAD6469769.1]
GT62 (3): PACBIOSEQ_LOCUS6122 [CAD6489207.1]; PACBIOSEQ_LOCUS4421 [CAD6481961.1]; PACBIOSEQ_LOCUS1780 [CAD6468768.1]
GT66 (1): PACBIOSEQ_LOCUS2453 [CAD6469535.1]
GT71 (5): PACBIOSEQ_LOCUS1666 [CAD6468664.1]; PACBIOSEQ_LOCUS3142 [CAD6471019.1]; PACBIOSEQ_LOCUS244 [CAD6466977.1]; PACBIOSEQ_LOCUS1825 [CAD6468803.1]; PACBIOSEQ_LOCUS2221 [CAD6469328.1]
GT76 (1): PACBIOSEQ_LOCUS233 [CAD6466967.1]
CE4 (2): PACBIOSEQ_LOCUS4233 [CAD6478652.1]; PACBIOSEQ_LOCUS4235 [CAD6478662.1]
AA1 (3): PACBIOSEQ_LOCUS4608 [CAD6482768.1]; PACBIOSEQ_LOCUS1453 [CAD6468190.1]; PACBIOSEQ_LOCUS2091 [CAD6469124.1]
AA2 (1): PACBIOSEQ_LOCUS3813 [CAD6475340.1]
AA6 (3): PACBIOSEQ_LOCUS599 [CAD6467407.1]; PACBIOSEQ_LOCUS977 [CAD6467754.1]; PACBIOSEQ_LOCUS282 [CAD6467011.1]
CBM18+GH16 (2): PACBIOSEQ_LOCUS4127 [CAD6478229.1]; PACBIOSEQ_LOCUS1776 [CAD6468764.1]
CBM21 (4): PACBIOSEQ_LOCUS4201 [CAD6478508.1]; PACBIOSEQ_LOCUS5672 [CAD6488785.1]; PACBIOSEQ_LOCUS1632 [CAD6468635.1]; PACBIOSEQ_LOCUS1891 [CAD6468861.1]
CBM48 (5): PACBIOSEQ_LOCUS5985 [CAD6489078.1]; PACBIOSEQ_LOCUS5059 [CAD6487140.1]; PACBIOSEQ_LOCUS3021 [CAD6470126.1]; PACBIOSEQ_LOCUS2268 [CAD6469372.1]; PACBIOSEQ_LOCUS1859 [CAD6468831.1]
CBM48+GH13 (1): PACBIOSEQ_LOCUS1811 [CAD6468793.1]

This is Saccharomyces cerevisiae Y55.